Organism: Homo sapiens
Evidence: text mining, prediction, high-throughput screens or automatic expansion of pathway diagrams; not curated as such by hand

Text-mined or predicted regulation:
- Transcription factors without a cited paper, each regulates transcription of [this gene product]: EP300, POU5F1 [ENCODE-distal]; JUND [ENCODE-proximal]; MEF2B [JASPAR, ReMap, DoRothEA confidence C]; SPI1 [ARACNe-GTEx, JASPAR, PAZAR, DoRothEA confidence B]; TAL1 [PAZAR, DoRothEA confidence D]

Target: EVI2B
Identifier: P34910
Protein name: Protein EVI2B